One subsystem of EMBL GEMs Thermodesulfatator indicus DSM 15286, a genome-scale metabolic model of Thermodesulfatator indicus DSM 15286: 19 reactions and 16 genes.
The model file names no subsystems; reactions are grouped by the subsystem or pathway that their identifiers have in BiGG, VMH, KEGG or MetaCyc, so a group may be only a fragment of its pathway.

reaction | equation | compartment | EC | gene rule | PMID
Calcium / sodium antiporter (1:1) | Calcium [cytosol] + Sodium [periplasm] <-> Sodium [cytosol] + Calcium [periplasm] | several | - | WP_013908724.1 | -
Chloride transport out via proton antiport (2:1) (periplasm) | H+ [cytosol] + 2 Chloride [periplasm] -> 2 Chloride [cytosol] + H+ [periplasm] | several | - | WP_013908363.1 | -
Iron (Fe+2) transport out via proton antiport (periplasm) | Fe2+ [cytosol] + H+ [periplasm] -> H+ [cytosol] + Fe2+ [periplasm] | several | - | WP_013908420.1 | -
Magnesium (Mg+2) ABC transporter (ubtake, periplasm) | ATP [cytosol] + H2O [cytosol] + Magnesium [periplasm] -> ADP [cytosol] + H+ [cytosol] + Magnesium [cytosol] + Phosphate [cytosol] | several | 3.6.3.2 | WP_013906705.1 or WP_013908209.1 | -
Sodium transport out via proton antiport (cytoplasm to periplasm) | Sodium [cytosol] + H+ [periplasm] -> H+ [cytosol] + Sodium [periplasm] | several | - | WP_013908143.1 | -
Ammonia reversible transport (periplasm) | Ammonium [periplasm] <-> Ammonium [cytosol] | several | - | WP_013908100.1 (can also be spontaneous) | -
Sulfate transport in via proton symport (periplasm to cytoplasm) | H+ [periplasm] + Sulfate [periplasm] -> H+ [cytosol] + Sulfate [cytosol] | several | - | - | -
Cadmium (Cd+2) transport out via proton antiport (periplasm) | Cadmium [cytosol] + H+ [periplasm] -> H+ [cytosol] + Cadmium [periplasm] | several | - | WP_013908420.1 | -
Cadmium (+2) transport in via permease (no H+) | Cadmium [periplasm] -> Cadmium [cytosol] | several | - | - | -
Cobalt II transport via ABC system periplasm I | ATP [cytosol] + H2O [cytosol] + Co2+ [periplasm] -> ADP [cytosol] + Co2+ [cytosol] + H+ [cytosol] + Phosphate [cytosol] | several | - | WP_013907622.1 and WP_013907625.1 and WP_052299040.1 | -
Cobalt (Co+2) transport out via proton antiport (periplasm) | Co2+ [cytosol] + H+ [periplasm] -> H+ [cytosol] + Co2+ [periplasm] | several | - | WP_013908420.1 | -
Potassium transport in via proton symport (periplasm) | H+ [periplasm] + Potassium [periplasm] -> H+ [cytosol] + Potassium [cytosol] | several | - | WP_013906680.1 or WP_013908575.1 | -
Potassium transport out via proton antiport (periplasm) | Potassium [cytosol] + H+ [periplasm] -> H+ [cytosol] + Potassium [periplasm] | several | - | WP_013907589.1 | -
Manganese (Mn+2) transport out via proton antiport (periplasm) | Mn2+ [cytosol] + H+ [periplasm] -> H+ [cytosol] + Mn2+ [periplasm] | several | - | WP_013908420.1 | -
Manganese Mn2 transport via ABC system periplasm | ATP [cytosol] + H2O [cytosol] + Mn2+ [periplasm] -> ADP [cytosol] + H+ [cytosol] + Mn2+ [cytosol] + Phosphate [cytosol] | several | 3.6.3.35 | WP_013906757.1 and WP_013908457.1 and WP_013908458.1 | -
Nickle (Ni+2) transport out via proton antiport (periplasm) | Nickel [cytosol] + H+ [periplasm] -> H+ [cytosol] + Nickel [periplasm] | several | - | WP_013908420.1 | -
Nickel transport via ABC system (uptake, periplasm) | ATP [cytosol] + H2O [cytosol] + Nickel [periplasm] -> ADP [cytosol] + H+ [cytosol] + Nickel [cytosol] + Phosphate [cytosol] | several | 3.6.3.24 | WP_013907622.1 and WP_013907625.1 and WP_052299040.1 | -
Zinc (Zn+2) transport out via proton antiport (periplasm) | Zinc [cytosol] + H+ [periplasm] -> H+ [cytosol] + Zinc [periplasm] | several | - | WP_013908420.1 | -
Zinc (Zn+2) transport via ABC system (periplasm) | ATP [cytosol] + H2O [cytosol] + Zinc [periplasm] -> ADP [cytosol] + H+ [cytosol] + Phosphate [cytosol] + Zinc [cytosol] | several | 3.6.3.5 | WP_013906757.1 and WP_013908457.1 and WP_013908458.1 | -

Subsystem: Inorganic Ion Transport and Metabolism